RNA processing > pre-RNA group-I/-II intron splicing > helicase activities > group-II intron RNA splicing helicase *(RH3)
Solanum tuberosum, MapMan bin assignment (Mercator4 v7, UniTato)

Identifier: 15.2.7.1
Parent bin: RNA processing > pre-RNA group-I/-II intron splicing > helicase activities

Genes assigned to this bin (1):
- Soltu.DM.08G010350
